Organism: Flavobacterium petrolei. Proteins placed by automatic annotation (unreviewed entries).

Other members. Genes: fahA (DR871_006640, A0A482TZH4)

Pathway: L-phenylalanine degradation (amino-acid degradation) in Flavobacterium petrolei.
